Solute transport > carrier-mediated transport > MFS superfamily > phosphate transporter (PHT1)
Manihot esculenta, MapMan bin assignment (MapMan store resource 540)

Identifier: 24.2.2.6
Parent bin: Solute transport > carrier-mediated transport > MFS superfamily

Genes assigned to this bin (12):
- LOC110601260 (inorganic phosphate transporter 1-4)
- LOC110610840 (probable inorganic phosphate transporter 1-3)
- LOC110618107 (low affinity inorganic phosphate transporter 4)
- LOC110629455 (inorganic phosphate transporter 1-4)
- LOC110601817 (probable inorganic phosphate transporter 1-3)
- LOC110610694 (low affinity inorganic phosphate transporter 1)
- LOC110628575 (inorganic phosphate transporter 1-4)
- LOC110602759 (low affinity inorganic phosphate transporter 8)
- LOC110602370 (inorganic phosphate transporter 1-4)
- LOC110606135 (probable inorganic phosphate transporter 1-9)
- LOC110624670 (low affinity inorganic phosphate transporter 8)
- LOC110630200 (inorganic phosphate transporter 1-4)
